Disease: foveal hypoplasia 1
Species: Mus musculus
Database: Rat Genome Database disease ontology annotations
Description: A retinal disease characterized by foveal hypoplasia with decreased visual acuity, nystagmus and lack of aniridia that has material basis in heterozygous mutation in the PAX6 gene on chromosome 11p13.
Identifier: DOID:0070530
Synonyms: FOVEAL HYPOPLASIA 1 WITH OR WITHOUT ANTERIOR SEGMENT ANOMALIES; foveal hypoplasia 1 with or without anterior segment anomalies and/or cataract; Foveal Hypoplasia and Presenile Cataract Syndrome; Foveal hypoplasia, congenital nystagmus, corneal pannus, and presenile cataracts; foveal hypoplasia, presenile cataract; foveal hypoplasia with or without anterior segment anomalies
Parent terms: is a autosomal dominant disease; is a syndrome; is a corneal dystrophy; is a retinal disease; is a cataract; is a Foveal Hypoplasia
Evidence codes: ISO sequence orthology

Genes annotated directly (1):
- Pax6 (paired box 6): ISO from CTD; ISO from OMIM; ISO from ClinVar PMID:10234503
